MapMan bin: Cell division > meiotic recombination > meiotic double strand break processing > MRE11-RAD50-NBS1 (MRN) complex > component RAD50
Species: Physcomitrium patens
Database: MapMan bin assignment (MapMan store resource 542)
Identifier: 13.3.3.1.2
Parent bin: Cell division > meiotic recombination > meiotic double strand break processing > MRE11-RAD50-NBS1 (MRN) complex

Genes assigned to this bin (1):
- pp3c10_3760v3.1
